Glycolysis in Gadus morhua

Class: Carbohydrate degradation. Proteins placed by automatic annotation (unreviewed entries).

Sub-pathway: D-glyceraldehyde 3-phosphate and glycerone phosphate from D-glucose
Step 1 of 4: hexokinase (EC 2.7.1.1); glucokinase (EC 2.7.1.2). Genes: HK1a (A7UFK3), HK1b (A7UFK4), LOC115540429 (A0A8C4Z3W5), HK1 (A0A8C4ZEM9), HKDC1 (A0A8C4ZEP0), hk2 (A0A8C5C6T4)
  D-glucose + ATP = D-glucose 6-phosphate + ADP + H(+) [RHEA:17825]
  a D-hexose + ATP = a D-hexose 6-phosphate + ADP + H(+) [RHEA:22740]
Step 1 of 4: hexokinase (EC 2.7.1.1); glucokinase (EC 2.7.1.2). Genes: ENSGMOG00000027785.1 (A0A8C4Z6L7), hk2 (A0A8C4Z711), HK1 (A0A8C5ASG1), LOC115540429 (A0A8C5B6S2)
  D-glucose + ATP = D-glucose 6-phosphate + ADP + H(+) [RHEA:17825]
  a D-hexose + ATP = a D-hexose 6-phosphate + ADP + H(+) [RHEA:22740]
  D-fructose + ATP = D-fructose 6-phosphate + ADP + H(+) [RHEA:16125]
Step 1 of 4: hexokinase (EC 2.7.1.1); glucokinase (EC 2.7.1.2); mannokinase (EC 2.7.1.7). Genes: ENSGMOG00000027785.1 (A0A8C5AXQ8)
  D-glucose + ATP = D-glucose 6-phosphate + ADP + H(+) [RHEA:17825]
  a D-hexose + ATP = a D-hexose 6-phosphate + ADP + H(+) [RHEA:22740]
  D-fructose + ATP = D-fructose 6-phosphate + ADP + H(+) [RHEA:16125]
  D-mannose + ATP = D-mannose 6-phosphate + ADP + H(+) [RHEA:11028]
Step 2 of 4: glucose-6-phosphate isomerase (EC 5.3.1.9). Genes: GPI (A0A8C4Z2S8), gpib (A0A8C4ZJY1)
  alpha-D-glucose 6-phosphate = beta-D-fructose 6-phosphate [RHEA:11816]
Step 3 of 4: 6-phosphofructokinase (EC 2.7.1.11). Genes: ENSGMOG00000008238.2 (A0A8C4Z8Y7), pfkla (A0A8C4ZIH6), PFKP (A0A8C4ZLF3)
  beta-D-fructose 6-phosphate + ATP = beta-D-fructose 1,6-bisphosphate + ADP + H(+) [RHEA:16109]
Step 4 of 4: fructose-bisphosphate aldolase (EC 4.1.2.13). Genes: aldoca (A0A8C4ZBJ4), aldob (A0A8C4ZIT0), ENSGMOG00000009708.2 (A0A8C5A144), aldocb (A0A8C5AFC5), ENSGMOG00000009709.2 (A0A8C5F6L1)
  beta-D-fructose 1,6-bisphosphate = D-glyceraldehyde 3-phosphate + dihydroxyacetone phosphate [RHEA:14729]

Sub-pathway: D-glyceraldehyde 3-phosphate from glycerone phosphate
Step 1 of 1: triose-phosphate isomerase (EC 5.3.1.1); methylglyoxal synthase (EC 4.2.3.3). Genes: ENSGMOG00000015591.2 (A0A8C4ZM89)
  D-glyceraldehyde 3-phosphate = dihydroxyacetone phosphate [RHEA:18585]
  dihydroxyacetone phosphate = methylglyoxal + phosphate [RHEA:17937]

Sub-pathway: pyruvate from D-glyceraldehyde 3-phosphate
Step 1 of 5: glyceraldehyde-3-phosphate dehydrogenase (phosphorylating) (EC 1.2.1.12); glyceraldehyde-3-phosphate dehydrogenase (NAD(P)(+)) (phosphorylating) (EC 1.2.1.59). Genes: ENSGMOG00000015445.2 (A0A8C4ZK51), gapdhs (A0A8C4ZL27)
  D-glyceraldehyde 3-phosphate + phosphate + NAD(+) = (2R)-3-phospho-glyceroyl phosphate + NADH + H(+) [RHEA:10300]
Step 1 of 5: glyceraldehyde-3-phosphate dehydrogenase (phosphorylating) (EC 1.2.1.12); glyceraldehyde-3-phosphate dehydrogenase (NAD(P)(+)) (phosphorylating) (EC 1.2.1.59). Genes: Q8AWX8, gapdh (A0A8C4ZDS6)
  D-glyceraldehyde 3-phosphate + phosphate + NAD(+) = (2R)-3-phospho-glyceroyl phosphate + NADH + H(+) [RHEA:10300]
  S-nitroso-L-cysteinyl-[GAPDH] + L-cysteinyl-[protein] = L-cysteinyl-[GAPDH] + S-nitroso-L-cysteinyl-[protein] [RHEA:66684]
Step 2 of 5: phosphoglycerate kinase (EC 2.7.2.3). Genes: ENSGMOG00000013283.2 (A0A8C4ZG61)
  (2R)-3-phosphoglycerate + ATP = (2R)-3-phospho-glyceroyl phosphate + ADP [RHEA:14801]
Step 4 of 5: phosphopyruvate hydratase (EC 4.2.1.11). Genes: ENO4 (A0A8C4ZM11), ENO1 (A0A8C5A2R0), eno3 (A0A8C5ARZ5)
  (2R)-2-phosphoglycerate = phosphoenolpyruvate + H2O [RHEA:10164]
Step 5 of 5: pyruvate kinase (EC 2.7.1.40). Genes: pkma (A0A8C4Z3I6), pklr (A0A8C4Z4Q5), ENSGMOG00000033047.1 (A0A8C5B2P0)
  pyruvate + ATP = phosphoenolpyruvate + ADP + H(+) [RHEA:18157]

Not placed at a step:
Other members. Genes: eno2 (A0A8C4ZQ32), gapdh (A0ACM8PZX3), LOC115540429 (A0ACM8QE12), HK1 (A0ACM8QE13)
